A KEGG organism pathway
Organism: Nannospalax galili (Upper Galilee mountains blind mole rat) (Eukaryotes > Animals > Mammals > Rodents)
The steps and any description are KEGG's general ones. This genome's genes are matched to them by orthology.

## Interactions and regulation (reference wiring, genes placed by orthology)
- Key: -> activation, -| inhibition, => induced expression, =| repressed expression, --- binding, -+- dissociation, ..> indirect effect, -/- lost interaction, ... state change.
- Calm1 group (Calm1, Calm3, Calm2, Calml4, Calml5, Calml3, Calml6, 103729208 [CALM]) --- Myo3a/Myo3b
- Myo3a/Myo3b --- Actg1/Actb
- Gnaq/Gng13 -> Plcb1/Plcb3/Plcb2
- Plcb1/Plcb3/Plcb2 -> Diacylglycerol; D-myo-Inositol 1,4,5-trisphosphate
- Diacylglycerol -> Prkca
- Prkca -> Trpc4 (phosphorylation)
- D-myo-Inositol 1,4,5-trisphosphate -> Itpr1
- Arachidonate -> Trpc4
- Calcium cation -> Prkca
- Calcium cation --- Calm1 group
- Calcium cation ..> Trpc4

## Genes
- Grk2 (103725575): G protein-coupled receptor kinase 2 [K00910; EC 2.7.11.15]
- Grk3 (103746714): G protein-coupled receptor kinase 3 [K00910; EC 2.7.11.15]
- Calm1 (103724616): calmodulin 1 [K02183]
- Calm3 (103724738): calmodulin 3 [K02183]
- Calm2 (103725745): calmodulin 2 [K02183]
- 103729208: calmodulin-alpha-like [K02183]
- Calml4 (103736816): calmodulin like 4 [K02183]
- Calml5 (103737133): calmodulin like 5 [K02183]
- Calml3 (103737134): calmodulin like 3 [K02183]
- Calml6 (103749800): calmodulin like 6 [K02183]
- Prkca (103742202): protein kinase C alpha [K02677; EC 2.7.11.13]
- Camk2b (103734983): calcium/calmodulin dependent protein kinase II beta [K04515; EC 2.7.11.17]
- Camk2g (103736933): calcium/calmodulin dependent protein kinase II gamma [K04515; EC 2.7.11.17]
- Camk2d (103743264): calcium/calmodulin dependent protein kinase II delta [K04515; EC 2.7.11.17]
- Camk2a (103747079): calcium/calmodulin dependent protein kinase II alpha [K04515; EC 2.7.11.17]
- Gng13 (103752404): G protein subunit gamma 13 [K04547]
- Gnaq (103734421): guanine nucleotide-binding protein G(q) subunit alpha [K04634]
- Itpr1 (103751203): inositol 1,4,5-trisphosphate receptor type 1 [K04958]
- Trpc4 (103747064): transient receptor potential cation channel subfamily C member 4 [K04967]
- Actg1 (103730387): actin gamma 1 [K05692]
- Actb (103748659): actin beta [K05692]
- Plcb1 (103735195): phospholipase C beta 1 [K05858; EC 3.1.4.11]
- Plcb3 (103738797): phospholipase C beta 3 [K05858; EC 3.1.4.11]
- Plcb2 (103741502): phospholipase C beta 2 [K05858; EC 3.1.4.11]
- Myo3a (103732996): myosin IIIA [K08834; EC 2.7.11.1]
- Myo3b (103751722): myosin IIIB [K08834; EC 2.7.11.1]
- Daglb (103726440): diacylglycerol lipase beta [K13806; EC 3.1.1.116]
- Dagla (103729120): diacylglycerol lipase alpha [K13806; EC 3.1.1.116]
- Ppef1 (103736237): protein phosphatase with EF-hand domain 1 [K13807; EC 3.1.3.16]
- Ppef2 (103742477): protein phosphatase with EF-hand domain 2 [K13807; EC 3.1.3.16]

This pathway is Phototransduction - fly - Nannospalax galili (Upper Galilee mountains blind mole rat).
KEGG pathway ngi04745
Class: Organismal Systems > Sensory system

Phototransduction is the process that converts the signal of light (photons) into a change of membrane potential in photoreceptor cells. Drosophila visual signaling is initiated with the activation of rhodopsin by light. Rhodopsin is composed of a protein, opsin, covalently linked to a chromophore, 3-hydroxy-11-cis-retinal. Upon absorption of a light photon the chromophore is isomerized from the 11-cis to the all-trans configuration which induces a structural change that activates the opsin. This photoconversion activates heterotrimeric Gq protein via GTP-GDP exchange, releasing the G(alpha)q subunit. G(alpha)q activates PLC, generating InsP3 and DAG from PIP2. DAG may further release polyunsaturated fatty acids (PUFAs) via action of DAG lipase. This reaction leads to the opening of cation-selective channels (trp and trpl genes) and causes the depolarization of the photoreceptor cells. The transduction proteins rhodopsin, G(alpha)q, PLC, PKC, TRP, and TRPL are coordinated by a polymer of INAD scaffold proteins.
